A KEGG organism pathway
Organism: Streptomyces rubrolavendulae (Prokaryotes > Bacteria > Actinomycetota > Streptomyces)
Genes are placed on KEGG's reference pathway by orthology. The organism may not use every step.

Reaction sequence 1 (genes listed for only part of it):
1) GTP => Formamidopyrimidine nucleoside triphosphate. GTP + H2O <=> Formamidopyrimidine nucleoside triphosphate (R00428, EC 3.5.4.16). Catalysed by GTP cyclohydrolase IA: folE (A4G23_03102).
2) Formamidopyrimidine nucleoside triphosphate => 2,5-Diaminopyrimidine nucleoside triphosphate. Formamidopyrimidine nucleoside triphosphate + H2O <=> 2,5-Diaminopyrimidine nucleoside triphosphate + Formate (R05046, EC 3.5.4.16). Catalysed by GTP cyclohydrolase IA: folE.
3) 2,5-Diaminopyrimidine nucleoside triphosphate <=> 2,5-Diamino-6-(5'-triphosphoryl-3',4'-trihydroxy-2'-oxopentyl)-amino-4-oxopyrimidine (R05048, EC 3.5.4.16). Catalysed by GTP cyclohydrolase IA: folE.
4) 2,5-Diamino-6-(5'-triphosphoryl-3',4'-trihydroxy-2'-oxopentyl)-amino-4-oxopyrimidine => 7,8-Dihydroneopterin 3'-triphosphate. 7,8-Dihydroneopterin 3'-triphosphate + H2O <=> 2,5-Diamino-6-(5'-triphosphoryl-3',4'-trihydroxy-2'-oxopentyl)-amino-4-oxopyrimidine (R04639, EC 3.5.4.16). Catalysed by GTP cyclohydrolase IA: folE.
5) 7,8-Dihydroneopterin 3'-triphosphate => Dihydroneopterin phosphate. Reaction R04638. No gene is listed for this step.
6) Dihydroneopterin phosphate => 7,8-Dihydroneopterin. Reaction R04621. No gene is listed for this step.
- Alternative to steps 5-6: 7,8-Dihydroneopterin 3'-triphosphate => 7,8-Dihydroneopterin. 7,8-Dihydroneopterin 3'-triphosphate + 3 H2O <=> 7,8-Dihydroneopterin + 3 Orthophosphate (R04620, EC 3.1.3.1). Catalysed by alkaline phosphatase D: pld (A4G23_01256), phoD (A4G23_01434).
7) 7,8-Dihydroneopterin => 6-(Hydroxymethyl)-7,8-dihydropterin. 7,8-Dihydroneopterin <=> Glycolaldehyde + 6-(Hydroxymethyl)-7,8-dihydropterin (R03504, EC 4.1.2.25). Catalysed by 7,8-dihydroneopterin aldolase/epimerase/oxygenase: folB (A4G23_03105).
8) 6-(Hydroxymethyl)-7,8-dihydropterin => 6-Hydroxymethyl-7,8-dihydropterin diphosphate. ATP + 6-(Hydroxymethyl)-7,8-dihydropterin <=> AMP + 6-Hydroxymethyl-7,8-dihydropterin diphosphate (R03503, EC 2.7.6.3). Catalysed by 2-amino-4-hydroxy-6-hydroxymethyldihydropteridine diphosphokinase: folK (A4G23_03104).
9) From the product of step 7: 6-(Hydroxymethyl)-7,8-dihydropterin => Dihydropteroate. 6-(Hydroxymethyl)-7,8-dihydropterin + 4-Aminobenzoate <=> Dihydropteroate + H2O (R03066, EC 2.5.1.15). Catalysed by dihydropteroate synthase: folP1 (A4G23_03107), folP2 (A4G23_03754).
10) From the product of step 8: 6-Hydroxymethyl-7,8-dihydropterin diphosphate => Dihydropteroate. 6-Hydroxymethyl-7,8-dihydropterin diphosphate + 4-Aminobenzoate <=> Diphosphate + Dihydropteroate (R03067, EC 2.5.1.15). Catalysed by dihydropteroate synthase: folP1, folP2.
11) Dihydropteroate => Dihydrofolate. ATP + Dihydropteroate + L-Glutamate <=> ADP + Orthophosphate + Dihydrofolate (R02237, EC 6.3.2.12, 6.3.2.17). Catalysed by dihydrofolate synthase / folylpolyglutamate synthase: fgs (A4G23_01692).
12) Dihydrofolate <=> Tetrahydrofolate. Reaction R00936 or R00939. No gene is listed for this step.

Reaction sequence 2 (genes listed for only part of it):
1) GTP => (8S)-3',8-Cyclo-7,8-dihydroguanosine 5'-triphosphate. GTP + S-Adenosyl-L-methionine + Reduced acceptor <=> (8S)-3',8-Cyclo-7,8-dihydroguanosine 5'-triphosphate + 5'-Deoxyadenosine + L-Methionine + Acceptor (R09394, EC 4.1.99.22). Catalysed by GTP 3',8-cyclase: moaA (A4G23_01055).
2) (8S)-3',8-Cyclo-7,8-dihydroguanosine 5'-triphosphate => Precursor Z. (8S)-3',8-Cyclo-7,8-dihydroguanosine 5'-triphosphate + H2O <=> Precursor Z + Diphosphate (R11372, EC 4.6.1.17). Catalysed by cyclic pyranopterin monophosphate synthase: moaC2 (A4G23_02220).
3) Precursor Z => Molybdopterin. Precursor Z + 2 Thiocarboxy-[sulfur-carrier protein] <=> Molybdopterin + 2 Sulfur-carrier protein (R09395, EC 2.8.1.12). Catalysed by molybdopterin synthase catalytic subunit: moaE1 (A4G23_03817).
4) Molybdopterin => Adenylated molybdopterin. Reaction R09726. No gene is listed for this step.
5) Adenylated molybdopterin => Molybdoenzyme molybdenum cofactor. Adenylated molybdopterin + Molybdate <=> Molybdoenzyme molybdenum cofactor + AMP + H2O (R09735, EC 2.10.1.1). Catalysed by molybdopterin molybdotransferase: moeA_1 (A4G23_02221), moeA_2 (A4G23_02687).

Further reactions:
- GTP => 2,5-Diamino-6-(5-phospho-D-ribosylamino)pyrimidin-4(3H)-one. GTP + 4 H2O <=> Formate + 2,5-Diamino-6-(5-phospho-D-ribosylamino)pyrimidin-4(3H)-one + 2 Orthophosphate (R00425, EC 3.5.4.25). Catalysed by 3,4-dihydroxy 2-butanone 4-phosphate synthase / GTP cyclohydrolase II: ribBA (A4G23_00691).
- 7,8-Dihydroneopterin => 7,8-Dihydroxanthopterin. 7,8-Dihydroneopterin + Oxygen <=> 7,8-Dihydroxanthopterin + Formate + Glycolaldehyde (R11037, EC 1.13.11.81). Catalysed by 7,8-dihydroneopterin aldolase/epimerase/oxygenase: folB.
- 7,8-Dihydroneopterin <=> 7,8-Dihydromonapterin (R11073, EC 5.1.99.8). Catalysed by 7,8-dihydroneopterin aldolase/epimerase/oxygenase: folB.
- Tetrahydrofolate <=> THF-L-glutamate. ATP + Tetrahydrofolate + L-Glutamate <=> ADP + Orthophosphate + THF-L-glutamate (R00942, EC 6.3.2.17). Catalysed by dihydrofolate synthase / folylpolyglutamate synthase: fgs.
- 4a-Hydroxytetrahydrobiopterin => Dihydrobiopterin. 4a-Hydroxytetrahydrobiopterin <=> Dihydrobiopterin + H2O (R04734, EC 4.2.1.96). Catalysed by 4a-hydroxytetrahydrobiopterin dehydratase: A4G23_04962.
- Chorismate => 4-Amino-4-deoxychorismate. Chorismate + L-Glutamine <=> 4-Amino-4-deoxychorismate + L-Glutamate (R01716, EC 2.6.1.85). Catalysed by para-aminobenzoate synthetase component II: pabA (A4G23_02716); para-aminobenzoate synthetase component I: pabB (A4G23_00791).
- THF-polyglutamate <=> THF-polyglutamate. ATP + THF-polyglutamate(n) + L-Glutamate <=> ADP + Orthophosphate + THF-polyglutamate(n+1) (R04241, EC 6.3.2.17). Catalysed by dihydrofolate synthase / folylpolyglutamate synthase: fgs.

Compounds on the reference map, across all species:
GTP; Tetrahydrofolate; 5-Phospho-alpha-D-ribose 1-diphosphate; 4-Hydroxybenzoate; Chorismate; Glycolaldehyde; Dihydrobiopterin; Tetrahydrobiopterin; Dihydrofolate; Folate; 4-Aminobenzoate; Sepiapterin; Dihydropteroate; 5,6,7,8-Tetrahydromethanopterin; 6-(Hydroxymethyl)-7,8-dihydropterin; 2,5-Diamino-6-(5-phospho-D-ribosylamino)pyrimidin-4(3H)-one; Pyrimidodiazepine; 7,8-Dihydrobiopterin; THF-polyglutamate; 6-Pyruvoyltetrahydropterin; 6-Lactoyl-5,6,7,8-tetrahydropterin; 6-Hydroxymethyl-7,8-dihydropterin diphosphate; 7,8-Dihydroneopterin; 7,8-Dihydroneopterin 3'-triphosphate; Formamidopyrimidine nucleoside triphosphate; 2,5-Diaminopyrimidine nucleoside triphosphate; Molybdopterin; Dihydroneopterin phosphate; Neopterin; 7,8-Dihydromethanopterin; 2,5-Diamino-6-(5'-triphosphoryl-3',4'-trihydroxy-2'-oxopentyl)-amino-4-oxopyrimidine; Biopterin; THF-L-glutamate; 4-Amino-4-deoxychorismate; 4a-Hydroxytetrahydrobiopterin; 7-Cyano-7-carbaguanine; 7-Aminomethyl-7-carbaguanine; Molybdoenzyme molybdenum cofactor; Precursor Z; Tetrahydrosarcinapterin; Adenylated molybdopterin; Guanylyl molybdenum cofactor; 6-Carboxy-5,6,7,8-tetrahydropterin; 7-Carboxy-7-carbaguanine; L-threo-Tetrahydrobiopterin; 4-(beta-D-Ribofuranosyl)aniline 5'-phosphate; N-[(7,8-Dihydropterin-6-yl)methyl]-4-(beta-D-ribofuranosyl)aniline 5'-phosphate; 7,8-Dihydroneopterin 2'-phosphate; 7,8-Dihydroneopterin 2',3'-cyclic phosphate; 5,6,7,8-Tetrahydromonapterin; 7,8-Dihydromonapterin; 7,8-Dihydroxanthopterin; 7,8-Dihydromonapterin 3'-triphosphate; 4-(beta-D-Ribofuranosyl)phenol 5'-phosphate; (8S)-3',8-Cyclo-7,8-dihydroguanosine 5'-triphosphate; Cytidylyl molybdenum cofactor; Thio-molybdenum cofactor; 6-(1'-Hydroxy-2'-oxopropyl)-tetrahydropterin

Name of this pathway: Folate biosynthesis - Streptomyces rubrolavendulae
KEGG pathway srn00790
Class: Metabolism > Metabolism of cofactors and vitamins

Related pathways:
- Purine metabolism; Benzoate degradation; Phenylalanine, tyrosine and tryptophan biosynthesis; One carbon pool by folate; Methane metabolism
